TCA cycle in Dolichospermum flos-aquae CCAP 1403 13F

Genome GCF_012516395.1 (Cyanobacteriota); 8 of 16 orthologous groups present.

- GltA, Citrate synthase (COG0372; EC 2.3.3.16): HGD76_RS13745 (WP_168696122.1, 378 aa)
- AcnB, Aconitase B (COG1049; EC 4.2.1.3): HGD76_RS14600 (WP_168696219.1, 876 aa)
- Icd, Isocitrate dehydrogenase (COG0538; EC 1.1.1.42): HGD76_RS04760 (WP_168695117.1, 473 aa)
- LeuB, Isocitrate dehydrogenase (COG0473; EC 1.1.1.42): HGD76_RS05890 (WP_168695240.1, 349 aa), HGD76_RS10920 (WP_168695791.1, 364 aa)
- SucD, Succinyl-CoA synthetase, alpha subunit (COG0074; EC 6.2.1.5): HGD76_RS05355 (WP_168695178.1, 300 aa)
- SucC, Succinyl-CoA synthetase, beta subunit (COG0045; EC 6.2.1.5): HGD76_RS05365 (WP_168695179.1, 412 aa)
- SdhA, Succinate dehydrogenase, flavoprotein subunit (COG1053; EC 1.3.5.1): HGD76_RS11240 (WP_168695836.1, 575 aa)
- SdhB/FrdB, Succinate dehydrogenase, Fe-S protein subunit (COG0479; EC 1.3.5.1): HGD76_RS15635 (WP_174782876.1, 331 aa)
Not found in this genome: AcnA (COG1048), IcdM (COG2838), SucA (COG0567), TtdA (COG1951), FumA (COG1838), FumC (COG0114), Mdh (COG0039), AllD (COG2055)
